7,8-dihydroneopterin triphosphate biosynthesis in Stanieria cyanosphaera PCC 7437

Class: Cofactor biosynthesis. Proteins placed by automatic annotation (unreviewed entries).

Sub-pathway: 7,8-dihydroneopterin triphosphate from GTP
Step 1 of 1: GTP cyclohydrolase I (EC 3.5.4.16). Genes: folE (Sta7437_3747, K9XXJ2)
  GTP + H2O = 7,8-dihydroneopterin 3'-triphosphate + formate + H(+) [RHEA:17473]
